Carbohydrate-active enzymes of one genome, by CAZy family (locus or protein name [GenBank protein]).
Glycoside Hydrolases (GH) in 3 proteins; GlycosylTransferases (GT) in 24 proteins; Carbohydrate Esterases (CE) in 1 proteins; Carbohydrate-Binding Modules (CBM) in 2 proteins

GH23 (1): RB99_03695 [ALW18377.1]
GH23+CBM50 (1): RB99_02905 [ALW17297.1]
GHnc (1): RB99_07640 [ALW18150.1]
GT2 (5): RB99_05805 [ALW17814.1]; RB99_05770 [ALW17808.1]; RB99_07220 [ALW18072.1]; RB99_05840 [ALW17821.1]; RB99_05735 [ALW17801.1]
GT2+CBM47 (1): RB99_07200 [ALW18070.1]
GT4 (3): RB99_05720 [ALW17798.1]; RB99_05740 [ALW17802.1]; RB99_05730 [ALW17800.1]
GT9 (2): RB99_05845 [ALW17822.1]; RB99_05760 [ALW17806.1]
GT19 (1): RB99_01585 [ALW17043.1]
GT25 (1): RB99_05825 [ALW17818.1]
GT28 (1): RB99_05305 [ALW17718.1]
GT30 (1): RB99_03085 [ALW17331.1]
GT51 (1): RB99_02285 [ALW17179.1]
GT66 (1): RB99_05725 [ALW17799.1]
GT82 (1): RB99_05820 [ALW17817.1]
GT107+GT107 (1): RB99_07040 [ALW18046.1]
GT119 (2): RB99_06510 [ALW17950.1]; RB99_05300 [ALW17717.1]
GTnc (3): RB99_05830 [ALW17819.1]; RB99_07225 [ALW18073.1]; RB99_06620 [ALW17970.1]
CE11 (1): RB99_00480 [ALW16848.1]

Together, these records describe Campylobacter jejuni CJ677CC014.